Polypeptide chain elongation in Paecilomyces variotii

Class: Protein biosynthesis. Proteins placed by automatic annotation (unreviewed entries).

Member. Genes: C8Q69DRAFT_278222 (A0A443HT66)
  ATP + H2O = ADP + phosphate + H(+) [RHEA:13065]
Other members. Genes: MEF1 (C8Q69DRAFT_513465, A0A443HMU0)
